Lysine metabolism in Massilia alkalitolerans DSM 17462
Subsystem of EMBL GEMs Massilia alkalitolerans DSM 17462, a genome-scale metabolic model of Massilia alkalitolerans DSM 17462. It holds 11 reactions and 4 genes.
The model file names no subsystems; reactions are grouped by the subsystem or pathway that their identifiers have in BiGG, VMH, KEGG or MetaCyc, so a group may be only a fragment of its pathway.

- L-Glutamate + 2 Oxoadipate <=> 2-Oxoglutarate + L 2 Aminoadipate in the cytosol. 2 aminoadipate transaminase (EC 2.6.1.39), no gene assigned.
- L-Lysine <=> D-Lysine in the cytosol. Lysine racemase (EC 5.1.1.9), no gene assigned.
- Pyruvate + D-Lysine <=> D-Alanine + 6-Amino-2-oxohexanoate in the cytosol. D Lysinepyruvate aminotransferase, no gene assigned.
- 6-Amino-2-oxohexanoate <=> H2O + Delta1-Piperideine-2-carboxylate in the cytosol. PPD2CSPp spontaneous cyclization reaction, no gene assigned.
- H+ + NADPH + Delta1-Piperideine-2-carboxylate => NADP+ + L-Pipecolate in the cytosol. L PipecolateNADP 2 oxidoreductase (EC 1.5.1.21), no gene assigned.
- O2 + L-Pipecolate => H+ + Hydrogen peroxide + 2,3,4,5-Tetrahydropyridine-2-carboxylate in the cytosol. L Pipecolateoxygen 1 6 oxidoreductase (EC 1.5.3.7), encoded by WP_027865607.1.
- H+ + H2O + 2,3,4,5-Tetrahydropyridine-2-carboxylate <=> L 2 Aminoadipate 6 semialdehyde in the cytosol. AAPSAS (EC 1.2.1.31, 1.4.1.18), no gene assigned.
- H2O + NAD+ + L 2 Aminoadipate 6 semialdehyde => 2 H+ + NADH + L 2 Aminoadipate in the cytosol. L-aminoadipate-semialdehyde dehydrogenase (NADH) (EC 1.2.1.31), no gene assigned.
- H+ + 2 Oxoadipate + Lipoamide => CO2 + S-Glutaryldihydrolipoamide in the cytosol. 2 Oxoadipatelipoamde 2 oxidoreductase decarboxylating and acceptor succinylating (EC 1.2.4.2), encoded by WP_027867163.1.
- CoA + S-Glutaryldihydrolipoamide => Dihydrolipoamide + Glutaryl-CoA in the cytosol. Glutaryl CoAdihydrolipoamide S succinyltransferase (EC 2.3.1.61), encoded by WP_027867164.1.
- FAD + H+ + Glutaryl-CoA => Crotonoyl-CoA + CO2 + FADH2 in the cytosol. Glutaryl-CoA dehydrogenase (citosol) (EC 1.3.99.7), encoded by WP_027865478.1.

Genes: WP_027867164.1, WP_027865478.1, WP_027865607.1, WP_027867163.1